EMBL GEMs Patulibacter americanus DSM 16676: Transport, Outer Membrane Porin
Organism: Patulibacter americanus DSM 16676
72 reactions and 3 genes.
The model file names no subsystems; reactions are grouped by the subsystem or pathway that their identifiers have in BiGG, VMH, KEGG or MetaCyc, so a group may be only a fragment of its pathway.

- L-alanine-D-glutamate-meso-2,6-diaminoheptanedioate [extracellular space] ⇌ L-alanine-D-glutamate-meso-2,6-diaminoheptanedioate [periplasm]. LalaDgluMdap (tripeptide) transport via diffusion (extracellular to periplasm), no gene assigned.
- O-Acetyl-L-serine [extracellular space] ⇌ O-Acetyl-L-serine [periplasm]. O-Acetyl-L-serine transport via diffusion (extracellular to periplasm), no gene assigned.
- Acetate [extracellular space] ⇌ Acetate [periplasm]. Acetate transport via diffusion (extracellular to periplasm), encoded by WP_022930091.1 or WP_022930696.1.
- Adenine [extracellular space] ⇌ Adenine [periplasm]. Adenine transport via diffusion (extracellular to periplasm), no gene assigned.
- D-Alanyl-D-alanine [extracellular space] ⇌ D-Alanyl-D-alanine [periplasm]. D-alanyl-D-alanine (DalaDala) transport via diffusion (extracellular to periplasm), no gene assigned.
- N-Acetyl-D-glucosamine(anhydrous)N-Acetylmuramic acid [extracellular space] ⇌ N-Acetyl-D-glucosamine(anhydrous)N-Acetylmuramic acid [periplasm]. GlcNAc-anhMurNAc transport via diffusion (extracellular to periplasm), no gene assigned.
- L-Arabinose [extracellular space] ⇌ L-Arabinose [periplasm]. L-arabinose transport via diffusion (extracellular to periplasm), no gene assigned.
- L-Arginine [extracellular space] ⇌ L-Arginine [periplasm]. L-arginine transport via diffusion (extracellular to periplasm), no gene assigned.
- Arsenite [extracellular space] ⇌ Arsenite [periplasm]. Arsenite transport via diffusion (extracellular to periplasm), no gene assigned.
- Butanesulfonate [extracellular space] ⇌ Butanesulfonate [periplasm]. Butanesulfonate transport via diffusion (extracellular to periplasm), encoded by WP_022930091.1 or WP_022930696.1.
- Butyrate (n-C4:0) [extracellular space] ⇌ Butyrate (n-C4:0) [periplasm]. Butyrate transport via diffusion (extracellular to periplasm), encoded by WP_022930091.1 or WP_022930696.1.
- Calcium [extracellular space] ⇌ Calcium [periplasm]. Calcium (Ca+2) transport via diffusion (extracellular to periplasm) (EC 3.6.3.8), encoded by WP_022930091.1 or WP_022930696.1.
- Cadmium [extracellular space] ⇌ Cadmium [periplasm]. Cadmium (Cd+2) transport via diffusion (extracellular to periplasm), encoded by WP_022930091.1 or WP_022930696.1.
- Cys-Gly [extracellular space] ⇌ Cys-Gly [periplasm]. L-Cysteinylglycine transport via diffusion (extracellular to periplasm), no gene assigned.
- Choline [extracellular space] ⇌ Choline [periplasm]. Choline transport via diffusion (extracellular to periplasm), no gene assigned.
- Chloride [extracellular space] ⇌ Chloride [periplasm]. Chloride (Cl-1) transport via diffusion (extracellular to periplasm), encoded by WP_022930091.1 or WP_022930696.1.
- CO2 [extracellular space] ⇌ CO2 [periplasm]. CO2 transport via diffusion (extracellular to periplasm), encoded by WP_022930091.1 or WP_022930696.1.
- Co2+ [extracellular space] ⇌ Co2+ [periplasm]. Cobalt (Co+2) transport via diffusion (extracellular to periplasm), encoded by WP_022930091.1 or WP_022930696.1.
- L-Carnitine [extracellular space] ⇌ L-Carnitine [periplasm]. L-carnitine transport via diffusion (extracellular to periplasm), no gene assigned.
- Cu2+ [extracellular space] ⇌ Cu2+ [periplasm]. Copper (Cu+2) transport via diffusion (extracellular to periplasm), encoded by WP_022930091.1 or WP_022930696.1.
- L-Cysteine [extracellular space] ⇌ L-Cysteine [periplasm]. L-cysteine transport via diffusion (extracellular to periplasm), no gene assigned.
- Decanoate (n-C10:0) [extracellular space] ⇌ Decanoate (n-C10:0) [periplasm]. Decanoate transport via diffusion (extracellular to periplasm), no gene assigned.
- Ethanesulfonate [extracellular space] ⇌ Ethanesulfonate [periplasm]. Ethanesulfonate transport via diffusion (extracellular to periplasm), encoded by WP_022930091.1 or WP_022930696.1.
- Ethanol [extracellular space] ⇌ Ethanol [periplasm]. Ethanol transport via diffusion (extracellular to periplasm), encoded by WP_022930091.1 or WP_022930696.1.
- Fe2+ [extracellular space] ⇌ Fe2+ [periplasm]. Iron (II) transport via diffusion (extracellular to periplasm), encoded by WP_022930091.1 or WP_022930696.1.
- Fe3+ [extracellular space] ⇌ Fe3+ [periplasm]. Iron (III) transport via diffusion (extracellular to periplasm), encoded by WP_022930091.1 or WP_022930696.1.
- Formate [extracellular space] ⇌ Formate [periplasm]. Formate transport via diffusion (extracellular to periplasm), encoded by WP_022930091.1 or WP_022930696.1.
- D-Fructose [extracellular space] ⇌ D-Fructose [periplasm]. D-fructose transport via diffusion (extracellular to periplasm), no gene assigned.
- Beta D-Galactose [extracellular space] ⇌ Beta D-Galactose [periplasm]. Beta D-galactose transport via diffusion (extracellular to periplasm), no gene assigned.
- D-Glucose [extracellular space] ⇌ D-Glucose [periplasm]. Glucose transport via diffusion (extracellular to periplasm), no gene assigned.
- D-Glucuronate [extracellular space] ⇌ D-Glucuronate [periplasm]. D-glucuronat transport via diffusion (extracellular to periplasm), encoded by WP_022930091.1 or WP_022930696.1.
- Glycerol 3-phosphate [extracellular space] ⇌ Glycerol 3-phosphate [periplasm]. Glycerol-3-phosphate transport via diffusion (extracellular to periplasm), no gene assigned.
- Glycerol [extracellular space] ⇌ Glycerol [periplasm]. Glycerol transport via diffusion (extracellular to periplasm), encoded by WP_022930091.1 or WP_022930696.1.
- H2O [extracellular space] ⇌ H2O [periplasm]. H2O transport via diffusion (extracellular to periplasm), encoded by WP_022930091.1 or WP_022930696.1 or WP_084629642.1 (can also be spontaneous).
- H2 [extracellular space] ⇌ H2 [periplasm]. Hydrogen transport via diffusion (extracellular to periplasm), encoded by WP_022930091.1 or WP_022930696.1.
- Hg2+ [extracellular space] ⇌ Hg2+ [periplasm]. Mercury (Hg+2) transport via diffusion (extracellular to periplasm), no gene assigned.
- L-Histidine [extracellular space] ⇌ L-Histidine [periplasm]. L-histidine transport via diffusion (extracellular to periplasm), no gene assigned.
- 3-(3-hydroxy-phenyl)propionate [extracellular space] ⇌ 3-(3-hydroxy-phenyl)propionate [periplasm]. 3-(3-hydroxyphenyl)propionate transport via diffusion (extracellular to periplasm), no gene assigned.
- H+ [extracellular space] ⇌ H+ [periplasm]. Proton transport via diffusion (extracellular to periplasm), encoded by WP_022930091.1 or WP_022930696.1.
- Hexanoate (n-C6:0) [extracellular space] ⇌ Hexanoate (n-C6:0) [periplasm]. Hexanoate transport via diffusion (extracellular to periplasm), no gene assigned.
- Hypoxanthine [extracellular space] ⇌ Hypoxanthine [periplasm]. Hypoxanthine transport via diffusion (extracellular to periplasm), encoded by WP_022930091.1 or WP_022930696.1.
- L-Idonate [extracellular space] ⇌ L-Idonate [periplasm]. L-idonate transport via diffusion (extracellular to periplasm), no gene assigned.
- L-Isoleucine [extracellular space] ⇌ L-Isoleucine [periplasm]. L-isoleucine transport via diffusion (extracellular to periplasm), encoded by WP_022930091.1 or WP_022930696.1.
- Isethionic acid [extracellular space] ⇌ Isethionic acid [periplasm]. Isethionate transport via diffusion (extracellular to periplasm), encoded by WP_022930091.1 or WP_022930696.1.
- Potassium [extracellular space] ⇌ Potassium [periplasm]. Potassium transport via diffusion (extracellular to periplasm), encoded by WP_022930091.1 or WP_022930696.1.
- L-Leucine [extracellular space] ⇌ L-Leucine [periplasm]. L-leucine transport via diffusion (extracellular to periplasm), encoded by WP_022930091.1 or WP_022930696.1.
- L-Lysine [extracellular space] ⇌ L-Lysine [periplasm]. L-lysine transport via diffusion (extracellular to periplasm), encoded by WP_022930091.1 or WP_022930696.1.
- Melibiose [extracellular space] ⇌ Melibiose [periplasm]. Melibiose transport via diffusion (extracellular to periplasm), no gene assigned.
- Methanol [extracellular space] ⇌ Methanol [periplasm]. Methanol transport via diffusion (extracellular to periplasm), encoded by WP_022930091.1 or WP_022930696.1.
- Magnesium [extracellular space] ⇌ Magnesium [periplasm]. Magnesium (Mg+2) transport via diffusion (extracellular to periplasm), encoded by WP_022930091.1 or WP_022930696.1.
- Mn2+ [extracellular space] ⇌ Mn2+ [periplasm]. Manganese (Mn+2) transport via diffusion (extracellular to periplasm), encoded by WP_022930091.1 or WP_022930696.1.
- Methanesulfonate [extracellular space] ⇌ Methanesulfonate [periplasm]. Methanesulfonate transport via diffusion (extracellular to periplasm), encoded by WP_022930091.1 or WP_022930696.1.
- Sodium [extracellular space] ⇌ Sodium [periplasm]. Sodium transport via diffusion (extracellular to periplasm), encoded by WP_022930091.1 or WP_022930696.1.
- Ammonium [extracellular space] ⇌ Ammonium [periplasm]. Ammonia transport via diffusion (extracellular to periplasm), encoded by WP_022930091.1 or WP_022930696.1 (can also be spontaneous).
- Nickel [extracellular space] ⇌ Nickel [periplasm]. Nickel transport via diffusion (extracellular to periplasm), encoded by WP_022930091.1 or WP_022930696.1.
- Nitrite [extracellular space] ⇌ Nitrite [periplasm]. Nitrite transport via diffusion (extracellular to periplasm), encoded by WP_022930091.1 or WP_022930696.1.
- Nitrate [extracellular space] ⇌ Nitrate [periplasm]. Nitrate transport via diffusion (extracellular to periplasm), encoded by WP_022930091.1 or WP_022930696.1.
- Octanoate (n-C8:0) [extracellular space] ⇌ Octanoate (n-C8:0) [periplasm]. Octanoate transport via diffusion (extracellular to periplasm), no gene assigned.
- Phosphate [extracellular space] ⇌ Phosphate [periplasm]. Phosphate transport via diffusion (extracellular to periplasm), encoded by WP_022930091.1 or WP_022930696.1.
- Propionate (n-C3:0) [extracellular space] ⇌ Propionate (n-C3:0) [periplasm]. Propionate transport via diffusion, encoded by WP_022930091.1 or WP_022930696.1.
- Phosphonate [extracellular space] ⇌ Phosphonate [periplasm]. Phosphonate transport via diffusion (extracellular to periplasm), no gene assigned.
- Putrescine [extracellular space] ⇌ Putrescine [periplasm]. Putrescine transport via diffusion (extracellular to periplasm), no gene assigned.
- Pyruvate [extracellular space] ⇌ Pyruvate [periplasm]. Pyruvate transport via diffusion (extracellular to periplasm), encoded by WP_022930091.1 or WP_022930696.1.
- D-Ribose [extracellular space] ⇌ D-Ribose [periplasm]. Ribose transport via diffusion (extracellular to periplasm), no gene assigned.
- Sulfate [extracellular space] ⇌ Sulfate [periplasm]. Sulfate transport via diffusion (extracellular to periplasm), encoded by WP_022930091.1 or WP_022930696.1.
- Spermidine [extracellular space] ⇌ Spermidine [periplasm]. Spermidine transport via diffusion (extracellular to periplasm), no gene assigned.
- Sulfoacetate [extracellular space] ⇌ Sulfoacetate [periplasm]. Sulfoaceate transport via diffusion (extracellular to periplasm), encoded by WP_022930091.1 or WP_022930696.1.
- Taurine [extracellular space] ⇌ Taurine [periplasm]. Taurine transport via diffusion (extracellular to periplasm), encoded by WP_022930091.1 or WP_022930696.1.
- Uracil [extracellular space] ⇌ Uracil [periplasm]. Uracil transport via diffusion (extracellular to periplasm), no gene assigned.
- L-Valine [extracellular space] ⇌ L-Valine [periplasm]. L-valine transport via diffusion (extracellular to periplasm), encoded by WP_022930091.1 or WP_022930696.1.
- D-Xylose [extracellular space] ⇌ D-Xylose [periplasm]. D-xylose transport via diffusion (extracellular to periplasm), no gene assigned.
- Zinc [extracellular space] ⇌ Zinc [periplasm]. Zinc (Zn+2) transport via diffusion (extracellular to periplasm), encoded by WP_022930091.1 or WP_022930696.1.

Genes: WP_022930091.1, WP_022930696.1, WP_084629642.1